One subsystem of AGORA2 Eggerthella lenta CC86D54, a genome-scale metabolic model of Eggerthella lenta CC86D54, version 2.01: 8 reactions and 10 genes.

1. cyclic 2,3-diphosphoglycerate synthase
   2,3-bisphosphonato-D-glycerate(5-) + ATP + H+ <-> ADP + Cyclic 2,3-bisphospho-D-glycerate + phosphate  (cytosol)
   Genes: Eggerthella_lenta_CC86D54.CDS.191_CDS or Eggerthella_lenta_CC86D54.CDS.191

2. D-Glyceraldehyde 3-phosphate phosphatase
   L-arginine + Glyceraldehyde 3-phosphate <-> H+ + L-N2-(2-Carboxyethyl)arginine + phosphate  (cytosol)
   Genes: Eggerthella_lenta_CC86D54.CDS.336 or Eggerthella_lenta_CC86D54.CDS.336_CDS

3. Carboxylic Acid Dissociation, EC 4.2.1.1
   CO2 + H2O <-> H+ + Bicarbonate  (cytosol)
   Genes: Eggerthella_lenta_CC86D54.CDS.2054_CDS or Eggerthella_lenta_CC86D54.CDS.2054
   MetaNetX MNXR2856

4. alcohol:NAD+ oxidoreductase
   2-Hydroxymethylnaphthalene + NAD+ <-> 2-Naphthaldehyde + H+ + NADH  (cytosol)
   Genes: Eggerthella_lenta_CC86D54.CDS.2756_CDS or Eggerthella_lenta_CC86D54.CDS.2756

5. alcohol:NAD+ oxidoreductase
   1-Hydroxymethylnaphthalene + NAD+ <-> 1-Naphthaldehyde + H+ + NADH  (cytosol)
   Genes: Eggerthella_lenta_CC86D54.CDS.2756_CDS or Eggerthella_lenta_CC86D54.CDS.2756

6. primary_alcohol:NAD+ oxidoreductase
   Primary alcohol + NAD+ <-> Aldehyde + H+ + NADH  (cytosol)
   Genes: Eggerthella_lenta_CC86D54.CDS.2756_CDS or Eggerthella_lenta_CC86D54.CDS.2756

7. Peroxidase (Multiple Substrates), EC 1.11.1.21, 1.11.1.6, 1.11.1.7
   Hydrogen peroxide + methanol -> formaldehyde + 2 H2O  (cytosol)
   Genes: Eggerthella_lenta_CC86D54.CDS.3037_CDS or Eggerthella_lenta_CC86D54.CDS.3037
   Rhea 30694; KEGG R00602; MetaNetX MNXR103159

8. Secondary_alcohol:NAD+ oxidoreductase
   Secondary alcohol + NAD+ <-> H+ + Ketone + NADH  (cytosol)
   Genes: Eggerthella_lenta_CC86D54.CDS.2756_CDS or Eggerthella_lenta_CC86D54.CDS.2756

Genes: Eggerthella_lenta_CC86D54.CDS.191_CDS, Eggerthella_lenta_CC86D54.CDS.191, Eggerthella_lenta_CC86D54.CDS.336, Eggerthella_lenta_CC86D54.CDS.336_CDS, Eggerthella_lenta_CC86D54.CDS.2054_CDS, Eggerthella_lenta_CC86D54.CDS.2054, Eggerthella_lenta_CC86D54.CDS.2756_CDS, Eggerthella_lenta_CC86D54.CDS.2756, Eggerthella_lenta_CC86D54.CDS.3037_CDS, Eggerthella_lenta_CC86D54.CDS.3037

Subsystem: Miscellaneous